Organism: Centipeda periodontii DSM 2778. Proteins placed by automatic annotation (unreviewed entries).

Member: 6-carboxytetrahydropterin synthase (EC 4.1.2.50). Genes: HMPREF9081_2085 (F5RP99)
  7,8-dihydroneopterin 3'-triphosphate + H2O = 6-carboxy-5,6,7,8-tetrahydropterin + triphosphate + acetaldehyde + 2 H(+) [RHEA:27966]
Member: 7-carboxy-7-deazaguanine synthase (EC 4.3.99.3). Genes: nrdG2 (HMPREF9081_2084, F5RP98)
  6-carboxy-5,6,7,8-tetrahydropterin + H(+) = 7-carboxy-7-carbaguanine + NH4(+) [RHEA:27974]
Member: 7-cyano-7-deazaguanine synthase (EC 6.3.4.20). Genes: exsB (HMPREF9081_2069, F5RP83)
  7-carboxy-7-carbaguanine + NH4(+) + 2 ATP = 7-cyano-7-carbaguanine + 2 AMP + 2 diphosphate + 2 H(+) [RHEA:27982]

Pathway: 7-cyano-7-deazaguanine biosynthesis (purine metabolism) in Centipeda periodontii DSM 2778.
